A KEGG organism pathway
Organism: Mycobacterium pseudoshottsii (Prokaryotes > Bacteria > Actinomycetota > Mycobacterium)
Derived from the reference map by orthology, which does not show that the pathway is active here.

[Reactions]
  Homogentisate => 4-Maleylacetoacetate. Homogentisate + Oxygen <=> 4-Maleylacetoacetate (R02519, EC 1.13.11.5). Catalysed by homogentisate 1,2-dioxygenase: hmgA (MPSD_43610).

This pathway is Styrene degradation - Mycobacterium pseudoshottsii.
KEGG pathway mpse00643
Class: Metabolism > Xenobiotics biodegradation and metabolism
